Organism: Corallococcus sicarius. Proteins placed by automatic annotation (unreviewed entries).

Sub-pathway: glutaryl-CoA from L-lysine
Step 6 of 6: dihydrolipoyllysine-residue succinyltransferase (EC 2.3.1.61). Genes: odhB (D7X12_26620, A0A3A8N7V8)
  N(6)-[(R)-dihydrolipoyl]-L-lysyl-[protein] + succinyl-CoA = N(6)-[(R)-S(8)-succinyldihydrolipoyl]-L-lysyl-[protein] + CoA [RHEA:15213]

Pathway: L-lysine degradation via saccharopine pathway (amino-acid degradation) in Corallococcus sicarius.
